A KEGG organism pathway
Organism: Pseudescherichia vulneris (Prokaryotes > Bacteria > Enterobacteria > Pseudescherichia)
Genes are placed on KEGG's reference pathway by orthology. The organism may not use every step.

Reactions:
  Propenoyl-CoA <=> 3-Hydroxypropionyl-CoA. 3-Hydroxypropionyl-CoA <=> Propenoyl-CoA + H2O (R03045, EC 4.2.1.17). Catalysed by 3-hydroxyacyl-CoA dehydrogenase / enoyl-CoA hydratase / 3-hydroxybutyryl-CoA epimerase: fadJ (LMA04_18765); 3-hydroxyacyl-CoA dehydrogenase / enoyl-CoA hydratase / 3-hydroxybutyryl-CoA epimerase / enoyl-CoA isomerase: fadB (LMA04_13460).
  (R)-Methylmalonyl-CoA <=> Succinyl-CoA (R00833, EC 5.4.99.2). Catalysed by methylmalonyl-CoA mutase: scpA (LMA04_15800).
  (Z)-But-2-ene-1,2,3-tricarboxylate <=> (2S,3R)-3-Hydroxybutane-1,2,3-tricarboxylate. (2S,3R)-3-Hydroxybutane-1,2,3-tricarboxylate <=> (Z)-But-2-ene-1,2,3-tricarboxylate + H2O (R04425, EC 4.2.1.99). Catalysed by aconitate hydratase 2 / 2-methylisocitrate dehydratase: acnB (LMA04_08460); aconitate hydratase A / 2-methylisocitrate dehydratase: acnA (LMA04_01285).
  (2S,3R)-3-Hydroxybutane-1,2,3-tricarboxylate <=> Succinate. (2S,3R)-3-Hydroxybutane-1,2,3-tricarboxylate <=> Pyruvate + Succinate (R00409, EC 4.1.3.30). Catalysed by isocitrate/methylisocitrate lyase: aceA (LMA04_13715).
  Propanoyl-CoA <=> Propionyladenylate. Propionyladenylate + CoA <=> AMP + Propanoyl-CoA (R00926, EC 6.2.1.1). Catalysed by acetyl-CoA synthetase: acs (LMA04_14105).
  Propionyladenylate <=> Propanoate. ATP + Propanoate <=> Diphosphate + Propionyladenylate (R01354, EC 6.2.1.1). Catalysed by acetyl-CoA synthetase: acs.
  Propanoyl phosphate <=> Propanoyl-CoA. Propanoyl-CoA + Orthophosphate <=> Propanoyl phosphate + CoA (R00921, EC 2.3.1.8). Catalysed by phosphate acetyltransferase: pta (LMA04_18950).
  Propanoyl-CoA => Succinyl-CoA. Propanoyl-CoA + Succinate <=> Succinyl-CoA + Propanoate (R11773, EC 2.8.3.27). Catalysed by propionyl-CoA:succinyl-CoA transferase: LMA04_15785.
  2-Oxobutanoate <=> Propanoyl-CoA. 2-Oxobutanoate + CoA <=> Propanoyl-CoA + Formate (R06987, EC 2.3.1.54). Catalysed by formate C-acetyltransferase: pflB (LMA04_05120).
  Enzyme N6-(dihydrolipoyl)lysine => Enzyme N6-(lipoyl)lysine. Enzyme N6-(dihydrolipoyl)lysine + NAD+ <=> Enzyme N6-(lipoyl)lysine + NADH + H+ (R07618, EC 1.8.1.4). Catalysed by dihydrolipoyl dehydrogenase: lpdA (LMA04_08480).
  Propanoate <=> Propanoyl phosphate. ATP + Propanoate <=> ADP + Propanoyl phosphate (R01353, EC 2.7.2.1). Catalysed by acetate kinase: ackA (LMA04_18955).
  Propenoyl-CoA => Propanoyl-CoA. Propanoyl-CoA + NADP+ <=> Propenoyl-CoA + NADPH + H+ (R00919, EC 1.3.1.-). Catalysed by acrylyl-CoA reductase (NADPH): LMA04_10330.
  beta-Alanine <=> 3-Oxopropanoate. beta-Alanine + 2-Oxoglutarate <=> 3-Oxopropanoate + L-Glutamate (R00908, EC 2.6.1.19). Catalysed by 4-aminobutyrate aminotransferase: LMA04_11225.
  Acetyl-CoA => Malonyl-CoA. ATP + Acetyl-CoA + HCO3- <=> ADP + Orthophosphate + Malonyl-CoA (R00742, EC 6.4.1.2). Catalysed by acetyl-CoA carboxylase, biotin carboxylase subunit: accC (LMA04_10355); acetyl-CoA carboxylase carboxyl transferase subunit alpha: accA (LMA04_08170); acetyl-CoA carboxylase carboxyl transferase subunit beta: accD (LMA04_18855); acetyl-CoA carboxylase biotin carboxyl carrier protein: accB (LMA04_10350).
  (S)-Methylmalonyl-CoA => Propanoyl-CoA. (S)-Methylmalonyl-CoA <=> Propanoyl-CoA + CO2 (R00923, EC 4.1.1.-). Catalysed by methylmalonyl-CoA decarboxylase: scpB (LMA04_15790).
  Succinate <=> Succinyl-CoA. ATP + Succinate + CoA <=> ADP + Orthophosphate + Succinyl-CoA (R00405, EC 6.2.1.5). Catalysed by succinyl-CoA synthetase alpha subunit: sucD (LMA04_06070); succinyl-CoA synthetase beta subunit: sucC (LMA04_06075).
  2-Hydroxybutanoic acid <=> 2-Oxobutanoate. 2-Hydroxybutanoic acid + NAD+ <=> 2-Oxobutanoate + NADH + H+ (R01000, EC 1.1.1.27). Catalysed by L-lactate dehydrogenase: LMA04_02750.
  Glycerone phosphate => Methylglyoxal. Glycerone phosphate <=> Methylglyoxal + Orthophosphate (R01016, EC 4.2.3.3). Catalysed by methylglyoxal synthase: mgsA (LMA04_04885).
  Methylglyoxal => Hydroxyacetone. Methylglyoxal + NADPH + H+ <=> Hydroxyacetone + NADP+ (R02528, EC 1.1.1.-). Catalysed by NADP-dependent alcohol dehydrogenase: yqhD (LMA04_08895).

Compounds on the reference map, across all species:
Acetyl-CoA; Oxaloacetate; Succinate; Thiamin diphosphate; Malonyl-CoA; Succinyl-CoA; beta-Alanine; Propanoyl-CoA; 2-Oxobutanoate; Glycerone phosphate; Propanoate; (S)-Lactate; 3-Oxopropanoate; (S)-Lactaldehyde; Propanal; Acrylic acid; Methylglyoxal; Propane-1,2-diol; (S)-Methylmalonyl-CoA; Propynoate; Lactoyl-CoA; Propenoyl-CoA; 3-Hydroxypropanoate; (R)-Methylmalonyl-CoA; Methylmalonate; 2-Methylcitrate; beta-Alanyl-CoA; Propanoyl phosphate; (Z)-But-2-ene-1,2,3-tricarboxylate; (2S,3R)-3-Hydroxybutane-1,2,3-tricarboxylate; Hydroxyacetone; 3-Hydroxypropionyl-CoA; Propane-1-ol; Propionyladenylate; 2-Hydroxybutanoic acid; 3-Oxopropionyl-CoA; (S)-Methylmalonate semialdehyde; Enzyme N6-(lipoyl)lysine; Enzyme N6-(dihydrolipoyl)lysine; 2-(alpha-Hydroxypropyl)thiamine diphosphate; Enzyme N6-(S-propyldihydrolipoyl)lysine; 2-Methyl-trans-aconitate

This pathway is Propanoate metabolism - Pseudescherichia vulneris.
KEGG pathway pvj00640
Class: Metabolism > Carbohydrate metabolism

Related pathways:
  Glycolysis / Gluconeogenesis; Citrate cycle (TCA cycle); Glycine, serine and threonine metabolism; Cysteine and methionine metabolism; Valine, leucine and isoleucine degradation; beta-Alanine metabolism; Pyruvate metabolism; C5-Branched dibasic acid metabolism; Pantothenate and CoA biosynthesis
